# Non-homologous end-joining - Physeter macrocephalus (sperm whale)
KEGG pathway pcad03450
Organism: Physeter macrocephalus (sperm whale) (Eukaryotes > Animals > Mammals > Artiodactyla)
Genes are placed on KEGG's reference pathway by orthology. The organism may not use every step.
Class: Genetic Information Processing > Replication and repair

Nonhomologous end joining (NHEJ) eliminates DNA double-strand breaks (DSBs) by direct ligation. NHEJ involves binding of the KU heterodimer to double-stranded DNA ends, recruitment of DNA-PKcs (MRX complex in yeast), processing of ends, and recruitment of the DNA ligase IV (LIG4)-XRCC4 complex, which brings about ligation. A recent study shows that bacteria accomplish NHEJ using just two proteins (Ku and DNA ligase), whereas eukaryotes require many factors. NHEJ repairs DSBs at all stages of the cell cycle, bringing about the ligation of two DNA DSBs without the need for sequence homology, and so is error-prone.

Genes:
- DNTT (102994470): DNA nucleotidylexotransferase [K00977; EC 2.7.7.31]
- POLL (102975367): DNA polymerase lambda isoform X1 [K03512; EC 2.7.7.7, 4.2.99.-]
- POLM (102976298): LOW QUALITY PROTEIN: DNA-directed DNA/RNA polymerase mu [K03513; EC 2.7.7.7]
- FEN1 (102988491): flap endonuclease 1 [K04799; EC 3.1.-.-]
- PRKDC (102996579): DNA-dependent protein kinase catalytic subunit [K06642; EC 2.7.11.1]
- LIG4 (102975530): DNA ligase 4 [K10777; EC 6.5.1.1]
- MRE11 (102983647): double-strand break repair protein MRE11 isoform X1 [K10865]
- RAD50 (102983917): DNA repair protein RAD50 isoform X1 [K10866; EC 3.6.-.-]
- XRCC6 (102977758): X-ray repair cross-complementing protein 6 isoform X3 [K10884]
- XRCC5 (102984827): X-ray repair cross-complementing protein 5 isoform X3 [K10885]
- XRCC4 (102985568): DNA repair protein XRCC4 isoform X1 [K10886]
- DCLRE1C (102987761): protein artemis isoform X4 [K10887; EC 3.1.-.-]
- 102989694: non-homologous end-joining factor 1 [K10980]
